Reactions with no subsystem in Rhodotorula toruloides (part 1 of 17)
Subsystem of IMPORTMODELS (hanpo-GEM), a genome-scale metabolic model of Rhodotorula toruloides. It holds 2946 reactions and 324 genes.

reaction | equation | compartment | EC | gene rule | PMID
1,6-beta-glucan synthase | UDP-D-glucose [cytoplasm] → (1->6)-beta-D-glucan [cell envelope] + H+ [cytoplasm] + UDP [cytoplasm] | several | - | RHTO_00515 or RHTO_07323 | -
carbohydrate pseudoreaction | 0.71609 (1->3)-beta-D-glucan [cell envelope] + 0.23919 (1->6)-beta-D-glucan [cell envelope] + 0.28569 glycogen [cytoplasm] + 0.68015 mannan [cytoplasm] + 0.11505 trehalose [cytoplasm] → carbohydrate [cytoplasm] | several | - | - | -
biomass pseudoreaction | 132.7 ATP + 132.7 H2O + lipid + 0.00099 riboflavin + 0.02 sulphate + 1e-06 heme a + protein + carbohydrate + RNA + DNA → 132.7 ADP + biomass + 132.7 H+ + 132.7 phosphate | cytoplasm | - | - | -
3-hexaprenyl-4,5-dihydroxybenzoate hydroxylase | 3-hexaprenyl-4-hydroxybenzoic acid + 0.5 oxygen → 3-hexaprenyl-4,5-dihydroxybenzoic acid | cytoplasm | - | RHTO_03202 or RHTO_04491 | -
3-hexaprenyl-4,5-dihydroxybenzoate transport | 3-hexaprenyl-4,5-dihydroxybenzoic acid [cytoplasm] ⇌ 3-hexaprenyl-4,5-dihydroxybenzoic acid [mitochondrion] | several | - | - | -
4-aminobenzoate synthase | 4-amino-4-deoxychorismate → 4-aminobenzoate + H+ + pyruvate | cytoplasm | 4.1.3.38 | RHTO_04877 | -
4-aminobenzoate transport | 4-aminobenzoate [cytoplasm] ⇌ 4-aminobenzoate [extracellular] | several | - | - | -
4-aminobenzoate transport | 4-aminobenzoate [cytoplasm] ⇌ 4-aminobenzoate [mitochondrion] | several | - | - | -
D-lactate/pyruvate antiport | (R)-lactate [cytoplasm] + pyruvate [mitochondrion] ⇌ (R)-lactate [mitochondrion] + pyruvate [cytoplasm] | several | - | - | -
pyruvate transport | H+ [extracellular] + pyruvate [extracellular] ⇌ H+ [cytoplasm] + pyruvate [cytoplasm] | several | - | RHTO_06945 | -
pyruvate transport | H+ [cytoplasm] + pyruvate [cytoplasm] → H+ [mitochondrion] + pyruvate [mitochondrion] | several | - | RHTO_02579 and RHTO_00085 | -
4-hydroxy-4-methyl-2-oxoglutarate pyruvate-lyase (pyruvate-forming) | 4-hydroxy-4-methyl-2-oxoglutarate ⇌ 2 pyruvate | cytoplasm | 4.1.3.17, 4.1.1.3 | RHTO_03212 | -
L-Alanine:2-oxoglutarate aminotransferase | 2-oxoglutarate + L-alanine ⇌ L-glutamate + pyruvate | cytoplasm | 2.6.1.2 | RHTO_04103 | -
2-keto-4-methylthiobutyrate transamination | 4-methylthio-2-oxobutanoate + L-glutamate → 2-oxoglutarate + L-methionine | cytoplasm | - | RHTO_05760 or RHTO_08045 | -
taurine dioxygenase | 2-oxoglutarate + oxygen + taurine → aminoacetaldehyde + carbon dioxide + H+ + succinate + sulphite | cytoplasm | 1.14.11.- | RHTO_01986 or RHTO_03416 or RHTO_06905 | -
soluble fumarate reductase | FADH2 + fumarate ⇌ FAD + succinate | cytoplasm | 1.3.1.6 | RHTO_01560 or RHTO_05714 | -
fumarate reductase (FMN) | FMNH2 + fumarate ⇌ FMN + succinate | cytoplasm | 1.3.1.6 | RHTO_01560 or RHTO_05714 | -
succinate transport | phosphate [mitochondrion] + succinate [cytoplasm] → phosphate [cytoplasm] + succinate [mitochondrion] | several | - | RHTO_03015 or RHTO_06493 | -
fumarate reductase | FADH2 + fumarate ⇌ FAD + succinate | mitochondrion | 1.3.1.6 | RHTO_01560 or RHTO_05714 | -
succinate-fumarate transport | fumarate [mitochondrion] + succinate [cytoplasm] → fumarate [cytoplasm] + succinate [mitochondrion] | several | - | RHTO_05007 | -
formate transport | fumarate [extracellular] ⇌ fumarate [cytoplasm] | several | - | - | -
succinate transport | succinate [extracellular] ⇌ succinate [cytoplasm] | several | - | - | -
O-Succinyl-L-homoserine succinate-lyase (deaminating; 2-oxobutanoate-forming) | H2O + O-succinyl-L-homoserine ⇌ 2-oxobutanoate + ammonium + H+ + succinate | cytoplasm | 2.5.1.48 | RHTO_00815 | -
2-oxobutanoate transporter | 2-oxobutanoate [cytoplasm] ⇌ 2-oxobutanoate [mitochondrion] | several | - | - | -
sulfite transport | sulphite [cytoplasm] → sulphite [extracellular] | several | - | RHTO_07681 | -
2-oxoadipate and 2-oxoglutarate transport | 2-oxoadipic acid [mitochondrion] + 2-oxoglutarate [cytoplasm] ⇌ 2-oxoadipic acid [cytoplasm] + 2-oxoglutarate [mitochondrion] | several | - | RHTO_03731 | -
AKG transporter, mitochonrial | 2-oxoglutarate [cytoplasm] + citrate [mitochondrion] ⇌ 2-oxoglutarate [mitochondrion] + citrate [cytoplasm] | several | - | RHTO_05609 or RHTO_08140 | -
oxoglutarate/malate exchange | (S)-malate [cytoplasm] + 2-oxoglutarate [mitochondrion] → (S)-malate [mitochondrion] + 2-oxoglutarate [cytoplasm] | several | - | RHTO_03731 | -
citrate transport | (S)-malate [mitochondrion] + citrate [cytoplasm] ⇌ (S)-malate [cytoplasm] + citrate [mitochondrion] | several | - | RHTO_03384 | -
malate transport | (S)-malate [cytoplasm] + phosphate [mitochondrion] → (S)-malate [mitochondrion] + phosphate [cytoplasm] | several | - | RHTO_03015 or RHTO_06493 | -
alpha-ketoglutarate/malate transporter | (S)-malate [extracellular] + 2-oxoglutarate [cytoplasm] ⇌ (S)-malate [cytoplasm] + 2-oxoglutarate [extracellular] | several | - | - | -
citrate/malate antiport | (S)-malate [cytoplasm] + citrate [peroxisome] ⇌ (S)-malate [peroxisome] + citrate [cytoplasm] | several | - | - | -
malate/oxaloacetate shuttle | (S)-malate [peroxisome] + oxaloacetate [cytoplasm] ⇌ (S)-malate [cytoplasm] + oxaloacetate [peroxisome] | several | - | - | -
L-malate transport | (S)-malate [extracellular] ⇌ (S)-malate [cytoplasm] | several | - | - | -
citrate transport | citrate [cytoplasm] + phosphoenolpyruvate [mitochondrion] ⇌ citrate [mitochondrion] + phosphoenolpyruvate [cytoplasm] | several | - | RHTO_03384 | -
citrate transport | citrate [cytoplasm] + isocitrate [mitochondrion] ⇌ citrate [mitochondrion] + isocitrate [cytoplasm] | several | - | RHTO_03384 | -
citrate hydroxymutase | citrate ⇌ isocitrate | mitochondrion | 4.2.1.- | RHTO_00539 or RHTO_08030 | -
citrate/isocitrate antiport | citrate [cytoplasm] + isocitrate [peroxisome] ⇌ citrate [peroxisome] + isocitrate [cytoplasm] | several | - | - | -
citrate transport | citrate [extracellular] ⇌ citrate [cytoplasm] | several | - | - | -
2-oxoglutarate transport | 2-oxoglutarate [extracellular] ⇌ 2-oxoglutarate [cytoplasm] | several | - | - | -
2-oxoglutarate transport | 2-oxoglutarate [cytoplasm] ⇌ 2-oxoglutarate [nucleus] | several | - | - | -
AKG transporter, peroxisome | 2-oxoglutarate [cytoplasm] ⇌ 2-oxoglutarate [peroxisome] | several | - | - | -
Deaminated glutathione amidase (dGSH amidase) (EC 3.5.1.-) (Nitrilase homolog 1) | H2O + N-(4-oxoglutarate)-L-cysteinylglycine ⇌ 2-oxoglutarate + L-cysteinylglycine | cytoplasm | 3.5.1.- | RHTO_04812 | -
Monoamide of a dicarboxylic acid amidohydrolase | H2O + 2-Oxoglutaramate ⇌ 2-oxoglutarate + ammonium | cytoplasm | 3.5.1.3 | RHTO_07050 | -
L-cysteinylglycine dipeptidase | H2O + L-cysteinylglycine ⇌ L-cysteine + L-glycine | cytoplasm | 3.4.13.- | RHTO_06921 | -
L-cystine transport | H+ [extracellular] + L-cysteine [extracellular] ⇌ H+ [cytoplasm] + L-cysteine [cytoplasm] | several | - | RHTO_00393 or RHTO_00398 or RHTO_01079 or RHTO_01344 or RHTO_01346 or RHTO_02350 or RHTO_07341 or RHTO_07825 or RHTO_07915 | -
glycine transport | H+ [extracellular] + L-glycine [extracellular] ⇌ H+ [cytoplasm] + L-glycine [cytoplasm] | several | - | RHTO_00393 or RHTO_00398 or RHTO_01079 or RHTO_01344 or RHTO_01346 or RHTO_02350 or RHTO_03793 or RHTO_07341 or RHTO_07825 or RHTO_07915 | -
glycine transport | L-glycine [cytoplasm] ⇌ L-glycine [mitochondrion] | several | - | - | -
Cys-Gly metallodipeptidase DUG1 (EC 3.4.13.-) (Deficient in utilization of glutathione protein 1) (GSH degradosomal complex subunit DUG1) | H2O + R-S-Cysteinylglycine ⇌ L-glycine + S-Substituted L-cysteine | cytoplasm | 3.4.13.- | RHTO_06921 | -
D-aminoacyl-tRNA deacylase (DTD) (EC 3.1.1.96) (D-tyrosyl-tRNA(Tyr) deacylase) (Gly-tRNA(Ala) deacylase) (EC 3.1.1.-) | H2O + Glycyl-tRNA(Ala) ⇌ L-glycine + tRNA(Ala) | cytoplasm | 3.1.1.-, 3.1.1.96 | RHTO_05018 | -
Thiamine thiazole synthase (Thiazole biosynthetic enzyme) | L-glycine + NAD + Sulfur donor ⇌ 3 H2O + nicotinamide + ADP-5-ethyl-4-methylthiazole-2-carboxylate | cytoplasm | - | RHTO_05679 | -
nicotinamide N-methyltransferase | nicotinamide + S-adenosyl-L-methionine → 1-methylnicotinamide + S-adenosyl-L-homocysteine | cytoplasm | 2.1.1.- | RHTO_06308 | -
S-adenosyl-L-homocysteine transport | S-adenosyl-L-homocysteine [cytoplasm] ⇌ S-adenosyl-L-homocysteine [mitochondrion] | several | - | - | -
S-adenosyl-L-homocysteine transport, cytoplasm-ER membrane | S-adenosyl-L-homocysteine [cytoplasm] ⇌ S-adenosyl-L-homocysteine [endoplasmic reticulum membrane] | several | - | - | -
S-Adenosyl-L-methionine:protein-C-terminal-S-farnesyl-L-cysteine O-methyltransferase | S-adenosyl-L-methionine + Protein C-terminal S-farnesyl-L-cysteine ⇌ S-adenosyl-L-homocysteine + Protein C-terminal S-farnesyl-L-cysteine methyl ester | cytoplasm | 2.1.1.100 | RHTO_04658 | -
S-adenosyl-L-methionine:carnosine N-methyltransferase | S-adenosyl-L-methionine + carnosine ⇌ H+ + S-adenosyl-L-homocysteine + anserine | cytoplasm | 2.1.1.22 | RHTO_05909 | -
nicotinamide diffusion | nicotinamide [cytoplasm] ⇌ nicotinamide [nucleus] | several | - | - | -
Deaminated glutathione amidase (dGSH amidase) (EC 3.5.1.-) (Nitrilase homolog 1) | H2O + N-(4-oxoglutarate)-L-cysteinylglycine ⇌ 2-oxoglutarate + L-cysteinylglycine | mitochondrion | 3.5.1.- | RHTO_04812 | -
L-methionine transport | H+ [extracellular] + L-methionine [extracellular] ⇌ H+ [cytoplasm] + L-methionine [cytoplasm] | several | - | RHTO_00393 or RHTO_00398 or RHTO_01079 or RHTO_01344 or RHTO_01346 or RHTO_02350 or RHTO_07341 or RHTO_07825 or RHTO_07915 | -
L-methionine:thioredoxin-disulfide S-oxidoreductase | H2O + L-methionine + TRX1 disulphide ⇌ TRX1 + L-methionine (S)-S-oxide | cytoplasm | 1.8.4.11 | RHTO_00199 | -
hydrogen peroxide reductase (thioredoxin) | hydrogen peroxide + TRX1 → 2 H2O + TRX1 disulphide | cytoplasm | 1.11.1.15 | RHTO_05117 and RHTO_03771 | -
oxidized thioredoxin transport | TRX1 disulphide [cytoplasm] ⇌ TRX1 disulphide [peroxisome] | several | - | - | -
L-methionine:oxidized-thioredoxin S-oxidoreductase | H2O + L-methionine + TRX1 disulphide ⇌ TRX1 + L-Methionine S-oxide | cytoplasm | 1.8.4.14 | RHTO_03089 | -
ribonucleoside-triphosphate reductase (ATP) | ATP + TRX1 → dATP + H2O + TRX1 disulphide | cytoplasm | - | RHTO_03771 | -
Inosine triphosphate pyrophosphatase (ITPase) (Inosine triphosphatase) (EC 3.6.1.9) (Hydroxylaminopurine sensitivity protein 1) (Non-canonical purine NTP pyrophosphatase) (Non-standard purine NTP pyrophosphatase) (Nucleoside-triphosphate diphosphatase) (Nucleoside-triphosphate pyrophosphatase) (NTPase) | dATP + H2O → dAMP + diphosphate + H+ | cytoplasm | 3.6.1.9 | RHTO_07202 | -
deoxyadenylate kinase | ATP + dAMP ⇌ ADP + dADP | cytoplasm | - | RHTO_04701 | -
dADP transport | dADP [cytoplasm] ⇌ dADP [nucleus] | several | - | - | -
DNA pseudoreaction | 0.0036 dAMP + 0.0024 dCMP + 0.0024 dGMP + 0.0036 dTMP → DNA | cytoplasm | - | - | -
ribonucleoside-triphosphate reductase (CTP) | CTP + TRX1 → dCTP + H2O + TRX1 disulphide | cytoplasm | - | RHTO_03771 | -
ribonucleoside-triphosphate reductase (GTP) | GTP + TRX1 → dGTP + H2O + TRX1 disulphide | cytoplasm | - | RHTO_03771 | -
2'-Deoxyguanosine 5'-triphosphate diphosphohydrolase | dGTP + H2O → dGMP + diphosphate + H+ | cytoplasm | 3.6.1.19, 3.6.1.9 | RHTO_07202 | -
ribonucleoside-triphosphate reductase (UTP) | UTP + TRX1 → dUTP + H2O + TRX1 disulphide | cytoplasm | - | RHTO_03771 | -
reduced thioredoxin transport | TRX1 [cytoplasm] ⇌ TRX1 [peroxisome] | several | - | - | -
aspartate-glutamate transporter | L-aspartate [mitochondrion] + L-glutamate [cytoplasm] → L-aspartate [cytoplasm] + L-glutamate [mitochondrion] | several | - | RHTO_03731 or RHTO_04513 | -
L-aspartate transport | H+ [extracellular] + L-aspartate [extracellular] ⇌ H+ [cytoplasm] + L-aspartate [cytoplasm] | several | - | RHTO_00393 or RHTO_00398 or RHTO_01079 or RHTO_01344 or RHTO_01346 or RHTO_02350 or RHTO_07341 or RHTO_07825 or RHTO_07915 | -
aspartate-glutamate transporter | L-aspartate [cytoplasm] + L-glutamate [peroxisome] ⇌ L-aspartate [peroxisome] + L-glutamate [cytoplasm] | several | - | - | -
L-glutamate transport | L-glutamate [cytoplasm] → L-glutamate [mitochondrion] | several | - | RHTO_03731 or RHTO_04513 | -
L-glutamate transport | H+ [extracellular] + L-glutamate [extracellular] ⇌ H+ [cytoplasm] + L-glutamate [cytoplasm] | several | - | RHTO_00393 or RHTO_00398 or RHTO_01079 or RHTO_01344 or RHTO_01346 or RHTO_02350 or RHTO_07341 or RHTO_07825 or RHTO_07915 | -
L-glutamate transport | L-glutamate [cytoplasm] ⇌ L-glutamate [nucleus] | several | - | - | -
D-ribose 5-phosphate,D-glyceraldehyde 3-phosphate pyridoxal 5-phosphate-lyase (glutamine-hydrolyzing) | glyceraldehyde 3-phosphate + L-glutamine + aldehydo-D-ribose 5-phosphate ⇌ H+ + 3 H2O + L-glutamate + phosphate + pyridoxal 5'-phosphate | cytoplasm | 4.3.3.6, 3.5.1.2 | RHTO_04320 | -
D-ribulose 5-phosphate,D-glyceraldehyde 3-phosphate pyridoxal 5-phosphate-lyase | D-ribulose 5-phosphate + glyceraldehyde 3-phosphate + L-glutamine ⇌ H+ + 3 H2O + L-glutamate + phosphate + pyridoxal 5'-phosphate | cytoplasm | 3.5.1.2, 4.3.3.6 | RHTO_04321 | -
4PP-IP5 depyrophosphorylation to IP6 | 4-diphospho-1D-myo-inositol pentakisphosphate + H2O ⇌ 2 H+ + myo-inositol hexakisphosphate + phosphate | cytoplasm | 2.7.4.21, 2.7.4.24, 3.6.1.52, 3.6.1.60 | RHTO_06799 | -
6PP-IP5 depyrophosphorylation to IP6 | 6-diphospho-1D-myo-inositol pentakisphosphate + H2O ⇌ 2 H+ + myo-inositol hexakisphosphate + phosphate | cytoplasm | 2.7.4.21, 2.7.4.24, 3.6.1.52, 3.6.1.60 | RHTO_06799 | -
inositol hexakisphosphate transport | myo-inositol hexakisphosphate [cytoplasm] ⇌ myo-inositol hexakisphosphate [nucleus] | several | - | - | -
5-methylthioribose-1-phosphate isomerase | S-methyl-5-thio-alpha-D-ribose 1-phosphate ⇌ S-methyl-5-thio-D-ribulose 1-phosphate | cytoplasm | - | RHTO_04459 | -
5-methylthio-5-deoxy-D-ribulose 1-phosphate dehydratase | S-methyl-5-thio-D-ribulose 1-phosphate → 5-(methylsulfanyl)-2,3-dioxopentyl phosphate + H2O | cytoplasm | - | RHTO_00134 | -
5PP-IP5 pyrophosphorylation to 4,5-PP2-IP4 | 5-diphospho-1D-myo-inositol pentakisphosphate + 2 H+ + phosphate ⇌ 4,5-bis(diphospho)-1D-myo-inositol tetrakisphosphate + H2O | cytoplasm | 2.7.4.21, 2.7.4.24 | RHTO_06799 | -
5PP-IP5 pyrophosphorylation to 5,6-PP2-IP4 | 5-diphospho-1D-myo-inositol pentakisphosphate + 2 H+ + phosphate ⇌ 5,6-bis(diphospho)-1D-myo-inositol tetrakisphosphate + H2O | cytoplasm | 2.7.4.21, 2.7.4.24 | RHTO_06799 | -
diphosphoinositol-1,3,4,6-tetrakisphosphate diphosphohydrolase | 5,6-bis(diphospho)-1D-myo-inositol tetrakisphosphate + 3 H2O → 6 H+ + myo-inositol 1,3,4,5,6-pentakisphosphate + 3 phosphate | cytoplasm | 3.6.1.52, 3.6.1.60 | RHTO_02997 | -
1D-myo-inositol 1,3,4,5,6-pentakisphosphate diffusion | myo-inositol 1,3,4,5,6-pentakisphosphate [cytoplasm] ⇌ myo-inositol 1,3,4,5,6-pentakisphosphate [nucleus] | several | - | - | -
dihydroneopterin monophosphate dephosphorylase | 7,8-dihydroneopterin 3'-phosphate + H2O → 7,8-dihydroneopterin + phosphate | cytoplasm | 3.6.-.- | RHTO_08050 | -
dhnpt transport | 7,8-dihydroneopterin [cytoplasm] ⇌ 7,8-dihydroneopterin [mitochondrion] | several | - | - | -
ethyl acetate-hydrolyzing esterase | ethyl acetate + H2O → acetate + ethanol + H+ | cytoplasm | 3.1.-.- | RHTO_02861 | -
acetate transport | acetate [cytoplasm] ⇌ acetate [extracellular] | several | - | RHTO_03266 or RHTO_07127 | -
acetate transport | acetate [cytoplasm] ⇌ acetate [nucleus] | several | - | - | -
ethanol transport | ethanol [cytoplasm] ⇌ ethanol [extracellular] | several | - | - | -
ethanol transport, mitochondrial | ethanol [cytoplasm] ⇌ ethanol [mitochondrion] | several | - | - | -
glutathione peroxidase, mitochondria | 2 glutathione + hydrogen peroxide ⇌ glutathione disulfide + 2 H2O | mitochondrion | - | RHTO_04201 | -
heme O monooxygenase | heme o + NADH + oxygen → H2O + heme a + NAD | mitochondrion | 1.18.1.6 | (RHTO_04491 and RHTO_03202) or RHTO_06903 | -
heme a transport | heme a [mitochondrion] ⇌ heme a [cytoplasm] | several | - | - | -
hydrogen peroxide reductase (thioredoxin) | hydrogen peroxide + TRX1 → 2 H2O + TRX1 disulphide | mitochondrion | 1.11.1.15 | RHTO_06930 and RHTO_05321 | -
isoamyl acetate-hydrolyzing esterase | H2O + isoamyl acetate → acetate + H+ + isoamylol | cytoplasm | 3.1.-.- | RHTO_02861 | -
isoamyl alcohol transport | isoamylol [cytoplasm] ⇌ isoamylol [extracellular] | several | - | - | -
isoamyl alcohol transport | isoamylol [cytoplasm] ⇌ isoamylol [mitochondrion] | several | - | - | -
isobutyl acetate-hydrolyzing esterase | H2O + isobutyl acetate → acetate + H+ + isobutanol | cytoplasm | 3.1.-.- | RHTO_02861 | -
isobutyl alcohol transport | isobutanol [cytoplasm] ⇌ isobutanol [extracellular] | several | - | - | -
isobutyl alcohol transport | isobutanol [cytoplasm] ⇌ isobutanol [mitochondrion] | several | - | - | -
L-asparaginase | H2O + L-asparagine → ammonium + L-aspartate | extracellular | 3.5.1.1 | RHTO_01855 or RHTO_07901 | -
lactaldehyde dehydrogenase | (S)-lactaldehyde + H2O + NAD → (S)-lactate + 2 H+ + NADH | cytoplasm | - | RHTO_03406 | -
L-lactate transport | (S)-lactate [cytoplasm] ⇌ (S)-lactate [mitochondrion] | several | - | RHTO_06945 | -
leukotriene A4 hydrolase | H2O + leukotriene A4 ⇌ (5S,6S)-di-HETE | cytoplasm | 3.3.2.6 | RHTO_07641 | -
leukotriene A4 hydrolase | H2O + leukotriene A4 ⇌ (5S,6S)-di-HETE | nucleus | 3.3.2.6 | RHTO_07641 | -
leukotriene A4 hydrolase | H2O + leukotriene A4 ⇌ Delta(6)-trans,Delta(8)-cis-leukotriene B4 | cytoplasm | 3.3.2.6 | RHTO_07641 | -
leukotriene A4 hydrolase | H2O + leukotriene A4 ⇌ Delta(6)-trans,Delta(8)-cis-leukotriene B4 | nucleus | 3.3.2.6 | RHTO_07641 | -
leukotriene A4 hydrolase | H2O + leukotriene A4 ⇌ leukotriene B4 | cytoplasm | 3.3.2.6 | RHTO_07641 | -
leukotriene A4 hydrolase | H2O + leukotriene A4 ⇌ leukotriene B4 | nucleus | 3.3.2.6 | RHTO_07641 | -
NADH dehydrogenase, cytosolic/mitochondrial | H+ [cytoplasm] + NADH [cytoplasm] + ubiquinone-6 [mitochondrion] → NAD [cytoplasm] + ubiquinol-6 [mitochondrion] | several | 1.6.5.9 | RHTO_00388 or RHTO_07075 | -
NADH:ubiquinone oxidoreductase | H+ + NADH + ubiquinone-6 → NAD + ubiquinol-6 | mitochondrion | 1.6.5.9 | RHTO_00388 or RHTO_07075 | -
nucleoside diphosphatase | H2O + UDP → H+ + phosphate + UMP | Golgi | 3.6.1.42 | RHTO_03994 | -
nucleoside-diphosphatase (GDP), Golgi | GDP + H2O → GMP + H+ + phosphate | Golgi | 3.6.1.42 | RHTO_03994 | -
GDP-mannose antiport | GDP-alpha-D-mannose [cytoplasm] + GMP [Golgi] → GDP-alpha-D-mannose [Golgi] + GMP [cytoplasm] | several | - | RHTO_04948 | -
GDP-alpha-D-mannose transport | GDP-alpha-D-mannose [cytoplasm] ⇌ GDP-alpha-D-mannose [Golgi] | several | - | - | -
5'-nucleotidase (GMP) | GMP + H2O → guanosine + phosphate | cytoplasm | - | RHTO_07849 | -
guanosine transport | guanosine [cytoplasm] → guanosine [mitochondrion] | several | - | - | -
RNA pseudoreaction | 0.042167 AMP + 0.040975 CMP + 0.042167 GMP + 0.054908 UMP → RNA | cytoplasm | - | - | -
taurcholate via ABC system | ATP [cytoplasm] + H2O [cytoplasm] + taurocholic acid [cytoplasm] → ADP [cytoplasm] + H+ [cytoplasm] + phosphate [cytoplasm] + taurocholic acid [vacuole] | several | - | RHTO_03557 or RHTO_05437 | -
(R)-mevalonate transport | (R)-mevalonate [extracellular] ⇌ (R)-mevalonate [cytoplasm] | several | - | - | -
(R,R)-butanediol transport | (R,R)-2,3-butanediol [cytoplasm] ⇌ (R,R)-2,3-butanediol [extracellular] | several | - | - | -
4-aminobutyrate transport | gamma-aminobutyrate [extracellular] + H+ [extracellular] → gamma-aminobutyrate [cytoplasm] + H+ [cytoplasm] | several | - | RHTO_00393 or RHTO_00398 or RHTO_01344 or RHTO_01346 or RHTO_03793 or RHTO_07341 or RHTO_07915 | -
4-aminobutyrate transport | gamma-aminobutyrate [cytoplasm] ⇌ gamma-aminobutyrate [mitochondrion] | several | - | - | -
4-Aminobutyraldehyde:NAD+ oxidoreductase | 4-aminobutanal + H2O + NADP(+) ⇌ gamma-aminobutyrate + 2 H+ + NADPH | cytoplasm | 1.2.1.3 | RHTO0S_21e01882g or RHTO_05680 | -
5-aminolevulinate transport | 5-aminolevulinate [extracellular] + H+ [extracellular] → 5-aminolevulinate [cytoplasm] + H+ [cytoplasm] | several | - | RHTO_05452 | -
5-aminolevulinate transport | 5-aminolevulinate [cytoplasm] ⇌ 5-aminolevulinate [mitochondrion] | several | - | - | -
5-formyltetrahydrofolic acid transport | 5-formyltetrahydrofolic acid [extracellular] ⇌ 5-formyltetrahydrofolic acid [cytoplasm] | several | - | - | -
5-formyltetrahydrofolate:10-formyltetrahydrofolate isomerase | 5-formyltetrahydrofolic acid + ATP + H2O → 10-formyl-THF + ADP + H+ + phosphate | cytoplasm | - | RHTO_04964 | -
8-Amino-7-oxononanoate transport | 8-amino-7-oxononanoate [extracellular] + H+ [extracellular] ⇌ 8-amino-7-oxononanoate [cytoplasm] + H+ [cytoplasm] | several | - | RHTO_05288 | -
acetic ester transport | ethyl acetate [cytoplasm] → ethyl acetate [extracellular] | several | - | - | -
adenine transport | adenine [extracellular] + H+ [extracellular] → adenine [cytoplasm] + H+ [cytoplasm] | several | - | RHTO_07997 | -
adenine transport | adenine [cytoplasm] ⇌ adenine [mitochondrion] | several | - | - | -
adenosine transport | adenosine [extracellular] + H+ [extracellular] → adenosine [cytoplasm] + H+ [cytoplasm] | several | - | RHTO_06628 | -
ADP/ATP transporter | ADP [cytoplasm] + ATP [mitochondrion] ⇌ ADP [mitochondrion] + ATP [cytoplasm] | several | - | RHTO_05106 | -
ADP/ATP transporter | ADP [peroxisome] + ATP [cytoplasm] + H+ [peroxisome] → ADP [cytoplasm] + ATP [peroxisome] + H+ [cytoplasm] | several | - | RHTO_01206 | -
allantoate uniport | allantoate [extracellular] → allantoate [cytoplasm] | several | - | RHTO_02354 or RHTO_02355 or RHTO_06764 | -
allantoin uniport | allantoin [extracellular] → allantoin [cytoplasm] | several | - | RHTO_01705 | -
ammonia transport | ammonium [extracellular] ⇌ ammonium [cytoplasm] | several | - | RHTO_01680 or RHTO_01846 | -
AMP/ATP transporter | AMP [peroxisome] + ATP [cytoplasm] + H+ [peroxisome] → AMP [cytoplasm] + ATP [peroxisome] + H+ [cytoplasm] | several | - | RHTO_01206 | -
biotin uptake | biotin [extracellular] + H+ [extracellular] → biotin [cytoplasm] + H+ [cytoplasm] | several | - | RHTO_04753 | -
coenzyme A transport | coenzyme A [cytoplasm] → coenzyme A [mitochondrion] | several | - | RHTO_00448 | -
CTP transport | CMP [mitochondrion] + CTP [cytoplasm] + H+ [cytoplasm] → CMP [cytoplasm] + CTP [mitochondrion] + H+ [mitochondrion] | several | - | RHTO_04787 | -
CTP transport, mitochondrion-mitochondrial membrane | CTP [mitochondrion] ⇌ CTP [mitochondrial membrane] | several | - | - | -
CDP-diacylglycerol syntase (1-16:0, 2-18:1), mitochondrial membrane | CTP + H+ + phosphatidate (1-16:0, 2-18:1) ⇌ CDP-diacylglycerol (1-16:0, 2-18:1, 3-16:0) + diphosphate | mitochondrial membrane | - | RHTO_01718 | -
CDP-diacylglycerol syntase (1-18:0, 2-18:1), mitochondrial membrane | phosphatidate (1-18:0, 2-18:1) + CTP + H+ ⇌ CDP-diacylglycerol (1-18:0, 2-18:1, 3-16:0) + diphosphate | mitochondrial membrane | - | RHTO_01718 | -
CDP-diacylglycerol syntase (1-18:1, 2-18:1), mitochondrial membrane | phosphatidate (1-18:1, 2-18:1) + CTP + H+ ⇌ CDP-diacylglycerol (1-18:1, 2-18:1, 3-16:0) + diphosphate | mitochondrial membrane | - | RHTO_01718 | -
CDP-diacylglycerol syntase (1-18:2, 2-18:1), mitochondrial membrane | phosphatidate (1-18:2, 2-18:1) + CTP + H+ ⇌ CDP-diacylglycerol (1-18:2, 2-18:1, 3-16:0) + diphosphate | mitochondrial membrane | - | RHTO_01718 | -
CDP-diacylglycerol syntase (1-18:3, 2-18:1), mitochondrial membrane | phosphatidate (1-18:3, 2-18:1) + CTP + H+ ⇌ CDP-diacylglycerol (1-18:3, 2-18:1, 3-16:0) + diphosphate | mitochondrial membrane | - | RHTO_01718 | -
CDP-diacylglycerol syntase (1-16:0, 2-18:2), mitochondrial membrane | phosphatidate (1-16:0, 2-18:2) + CTP + H+ ⇌ CDP-diacylglycerol (1-16:0, 2-18:2, 3-16:0) + diphosphate | mitochondrial membrane | - | RHTO_01718 | -
CDP-diacylglycerol syntase (1-18:0, 2-18:2), mitochondrial membrane | phosphatidate (1-18:0, 2-18:2) + CTP + H+ ⇌ CDP-diacylglycerol (1-18:0, 2-18:2, 3-16:0) + diphosphate | mitochondrial membrane | - | RHTO_01718 | -
CDP-diacylglycerol syntase (1-18:2, 2-18:2), mitochondrial membrane | phosphatidate (1-18:2, 2-18:2) + CTP + H+ ⇌ CDP-diacylglycerol (1-18:2, 2-18:2, 3-16:0) + diphosphate | mitochondrial membrane | - | RHTO_01718 | -
CDP-diacylglycerol syntase (1-18:3, 2-18:2), mitochondrial membrane | phosphatidate (1-18:3, 2-18:2) + CTP + H+ ⇌ CDP-diacylglycerol (1-18:3, 2-18:2, 3-16:0) + diphosphate | mitochondrial membrane | - | RHTO_01718 | -
CDP-diacylglycerol syntase (1-16:0, 2-18:3), mitochondrial membrane | phosphatidate (1-16:0, 2-18:3) + CTP + H+ ⇌ CDP-diacylglycerol (1-16:0, 2-18:3, 3-16:0) + diphosphate | mitochondrial membrane | - | RHTO_01718 | -
CDP-diacylglycerol syntase (1-18:0, 2-18:3), mitochondrial membrane | phosphatidate (1-18:0, 2-18:3) + CTP + H+ ⇌ CDP-diacylglycerol (1-18:0, 2-18:3, 3-16:0) + diphosphate | mitochondrial membrane | - | RHTO_01718 | -
CDP-diacylglycerol syntase (1-18:3, 2-18:3), mitochondrial membrane | phosphatidate (1-18:3, 2-18:3) + CTP + H+ ⇌ CDP-diacylglycerol (1-18:3, 2-18:3, 3-16:0) + diphosphate | mitochondrial membrane | - | RHTO_01718 | -
CDP-diacylglycerol syntase (1-18:0, 2-18:1), mitochondrial membrane | phosphatidate (1-18:0, 2-18:1) + CTP + H+ ⇌ CDP-diacylglycerol (1-18:0, 2-18:1, 3-18:0) + diphosphate | mitochondrial membrane | - | RHTO_01718 | -
CDP-diacylglycerol syntase (1-18:1, 2-18:1), mitochondrial membrane | phosphatidate (1-18:1, 2-18:1) + CTP + H+ ⇌ CDP-diacylglycerol (1-18:1, 2-18:1, 3-18:0) + diphosphate | mitochondrial membrane | - | RHTO_01718 | -
CDP-diacylglycerol syntase (1-18:2, 2-18:1), mitochondrial membrane | phosphatidate (1-18:2, 2-18:1) + CTP + H+ ⇌ CDP-diacylglycerol (1-18:2, 2-18:1, 3-18:0) + diphosphate | mitochondrial membrane | - | RHTO_01718 | -
CDP-diacylglycerol syntase (1-18:3, 2-18:1), mitochondrial membrane | phosphatidate (1-18:3, 2-18:1) + CTP + H+ ⇌ CDP-diacylglycerol (1-18:3, 2-18:1, 3-18:0) + diphosphate | mitochondrial membrane | - | RHTO_01718 | -
CDP-diacylglycerol syntase (1-18:0, 2-18:2), mitochondrial membrane | phosphatidate (1-18:0, 2-18:2) + CTP + H+ ⇌ CDP-diacylglycerol (1-18:0, 2-18:2, 3-18:0) + diphosphate | mitochondrial membrane | - | RHTO_01718 | -
CDP-diacylglycerol syntase (1-18:2, 2-18:2), mitochondrial membrane | phosphatidate (1-18:2, 2-18:2) + CTP + H+ ⇌ CDP-diacylglycerol (1-18:2, 2-18:2, 3-18:0) + diphosphate | mitochondrial membrane | - | RHTO_01718 | -
CDP-diacylglycerol syntase (1-18:3, 2-18:2), mitochondrial membrane | phosphatidate (1-18:3, 2-18:2) + CTP + H+ ⇌ CDP-diacylglycerol (1-18:3, 2-18:2, 3-18:0) + diphosphate | mitochondrial membrane | - | RHTO_01718 | -
CDP-diacylglycerol syntase (1-18:0, 2-18:3), mitochondrial membrane | phosphatidate (1-18:0, 2-18:3) + CTP + H+ ⇌ CDP-diacylglycerol (1-18:0, 2-18:3, 3-18:0) + diphosphate | mitochondrial membrane | - | RHTO_01718 | -
CDP-diacylglycerol syntase (1-18:3, 2-18:3), mitochondrial membrane | phosphatidate (1-18:3, 2-18:3) + CTP + H+ ⇌ CDP-diacylglycerol (1-18:3, 2-18:3, 3-18:0) + diphosphate | mitochondrial membrane | - | RHTO_01718 | -
CDP-diacylglycerol syntase (1-18:1, 2-18:1), mitochondrial membrane | phosphatidate (1-18:1, 2-18:1) + CTP + H+ ⇌ CDP-diacylglycerol (1-18:1, 2-18:1, 3-18:1) + diphosphate | mitochondrial membrane | - | RHTO_01718 | -
CDP-diacylglycerol syntase (1-18:2, 2-18:1), mitochondrial membrane | phosphatidate (1-18:2, 2-18:1) + CTP + H+ ⇌ CDP-diacylglycerol (1-18:2, 2-18:1, 3-18:1) + diphosphate | mitochondrial membrane | - | RHTO_01718 | -
CDP-diacylglycerol syntase (1-18:3, 2-18:1), mitochondrial membrane | phosphatidate (1-18:3, 2-18:1) + CTP + H+ ⇌ CDP-diacylglycerol (1-18:3, 2-18:1, 3-18:1) + diphosphate | mitochondrial membrane | - | RHTO_01718 | -
CDP-diacylglycerol syntase (1-18:2, 2-18:2), mitochondrial membrane | phosphatidate (1-18:2, 2-18:2) + CTP + H+ ⇌ CDP-diacylglycerol (1-18:2, 2-18:2, 3-18:1) + diphosphate | mitochondrial membrane | - | RHTO_01718 | -
CDP-diacylglycerol syntase (1-18:3, 2-18:2), mitochondrial membrane | phosphatidate (1-18:3, 2-18:2) + CTP + H+ ⇌ CDP-diacylglycerol (1-18:3, 2-18:2, 3-18:1) + diphosphate | mitochondrial membrane | - | RHTO_01718 | -
CDP-diacylglycerol syntase (1-18:3, 2-18:3), mitochondrial membrane | phosphatidate (1-18:3, 2-18:3) + CTP + H+ ⇌ CDP-diacylglycerol (1-18:3, 2-18:3, 3-18:1) + diphosphate | mitochondrial membrane | - | RHTO_01718 | -
CDP-diacylglycerol syntase (1-18:2, 2-18:2), mitochondrial membrane | phosphatidate (1-18:2, 2-18:2) + CTP + H+ ⇌ CDP-diacylglycerol (1-18:2, 2-18:2, 3-18:2) + diphosphate | mitochondrial membrane | - | RHTO_01718 | -
CDP-diacylglycerol syntase (1-18:3, 2-18:2), mitochondrial membrane | phosphatidate (1-18:3, 2-18:2) + CTP + H+ ⇌ CDP-diacylglycerol (1-18:3, 2-18:2, 3-18:2) + diphosphate | mitochondrial membrane | - | RHTO_01718 | -
CDP-diacylglycerol syntase (1-18:3, 2-18:3), mitochondrial membrane | phosphatidate (1-18:3, 2-18:3) + CTP + H+ ⇌ CDP-diacylglycerol (1-18:3, 2-18:3, 3-18:2) + diphosphate | mitochondrial membrane | - | RHTO_01718 | -
CDP-diacylglycerol syntase (1-18:3, 2-18:3), mitochondrial membrane | phosphatidate (1-18:3, 2-18:3) + CTP + H+ ⇌ CDP-diacylglycerol (1-18:3, 2-18:3, 3-18:3) + diphosphate | mitochondrial membrane | - | RHTO_01718 | -
CTP:phosphatidate cytidyltransferase | CTP + phosphatidate ⇌ diphosphate + H+ + CDP-diacylglycerol | mitochondrion | 2.7.7.41 | RHTO_06426 | -
CTP/CMP antiport | CMP [mitochondrion] + CTP [cytoplasm] + 2 H+ [cytoplasm] → CMP [cytoplasm] + CTP [mitochondrion] + 2 H+ [mitochondrion] | several | - | RHTO_04787 | -
cytidine transport | cytidine [extracellular] + H+ [extracellular] → cytidine [cytoplasm] + H+ [cytoplasm] | several | - | RHTO_06628 | -
cytosine transport | cytosine [extracellular] + H+ [extracellular] → cytosine [cytoplasm] + H+ [cytoplasm] | several | - | RHTO_07997 | -
D-lactate transport | (R)-lactate [extracellular] + H+ [extracellular] ⇌ (R)-lactate [cytoplasm] + H+ [cytoplasm] | several | - | RHTO_06945 | -
D-lactate transport | (R)-lactate [cytoplasm] + H+ [cytoplasm] → (R)-lactate [mitochondrion] + H+ [mitochondrion] | several | - | - | -
(R)-lactate hydro-lyase | (R)-lactate + H+ ⇌ H2O + methylglyoxal | cytoplasm | 4.2.1.130 | RHTO_04781 | -
episterol transport | episterol [extracellular] ⇌ episterol [cytoplasm] | several | - | RHTO_00266 or RHTO_01810 or RHTO_02583 or RHTO_04782 or RHTO_07037 | -
episterol transport, cytoplasm-ER membrane | episterol [cytoplasm] ⇌ episterol [endoplasmic reticulum membrane] | several | - | - | -
episterol transport, ER membrane-lipid particle | episterol [endoplasmic reticulum membrane] ⇌ episterol [lipid particle] | several | - | - | -
ergosterol transport | ergosterol [extracellular] ⇌ ergosterol [cytoplasm] | several | - | RHTO_00266 or RHTO_01810 or RHTO_02583 or RHTO_04782 or RHTO_07037 | -
UDP-glucose:ergosterol glucosyltransferase | ergosterol + UDP-D-glucose → ergosterol 3-beta-D-glucoside + H+ + UDP | cytoplasm | 2.4.1.173 | RHTO_07138 | -
ergosterol transport | ergosterol [endoplasmic reticulum] ⇌ ergosterol [cytoplasm] | several | - | - | -
ergosterol transport | ergosterol [cytoplasm] ⇌ ergosterol [lipid particle] | several | - | - | -
ergosterol transport | ergosterol [cytoplasm] ⇌ ergosterol [cell envelope] | several | - | - | -
ergosterol transport, cytoplasm-ER membrane | ergosterol [cytoplasm] ⇌ ergosterol [endoplasmic reticulum membrane] | several | - | - | -
ergosterol transport, ER-ER membrane | ergosterol [endoplasmic reticulum] ⇌ ergosterol [endoplasmic reticulum membrane] | several | - | - | -
lipid backbone pseudoreaction | 0.00184546 1-monoglyceride backbone [lipid particle] + 0.00265585 1-phosphatidyl-1D-myo-inositol backbone [cytoplasm] + 0.0200199 ergosterol [cytoplasm] + 0.0524592 fatty acid backbone [cytoplasm] + 0.00414832 phosphatidylcholine backbone [cytoplasm] + 0.00320453 phosphatidylethanolamine backbone [cytoplasm] + 0.0362119 triglyceride backbone [cytoplasm] + 0.0105136 phosphatidyl-L-serine backbone [endoplasmic reticulum membrane] + 0.0123293 diglyceride backbone [cytoplasm] + 0.000482881 cardiolipin backbone [mitochondrial membrane] → lipid backbone [cytoplasm] | several | - | - | -
lipid pseudoreaction - merge | lipid backbone + lipid chain → lipid | cytoplasm | - | - | -
ethanolamine transport | ethanolamine [extracellular] ⇌ ethanolamine [cytoplasm] | several | - | - | -
fadH2 transport | FADH2 [mitochondrion] → FADH2 [cytoplasm] | several | - | RHTO_03510 | -
fecosterol transport | fecosterol [extracellular] ⇌ fecosterol [cytoplasm] | several | - | RHTO_00266 or RHTO_01810 or RHTO_02583 or RHTO_04782 or RHTO_07037 | -
fecosterol transport, cytoplasm-ER membrane | fecosterol [cytoplasm] ⇌ fecosterol [endoplasmic reticulum membrane] | several | - | - | -
fecosterol transport, ER membrane-lipid particle | fecosterol [endoplasmic reticulum membrane] ⇌ fecosterol [lipid particle] | several | - | - | -
glutathione transport | glutathione [extracellular] → glutathione [cytoplasm] | several | - | RHTO_06523 | -
reduced glutathione via ABC system | ATP [cytoplasm] + glutathione [cytoplasm] + H2O [cytoplasm] → ADP [cytoplasm] + glutathione [vacuole] + H+ [cytoplasm] + phosphate [cytoplasm] | several | - | RHTO_06288 | -
glutathione transport | glutathione [cytoplasm] ⇌ glutathione [vacuole] | several | - | RHTO_06288 | -
Glutathione-specific gamma-glutamylcyclotransferase (Gamma-GCG) (EC 4.3.2.-) | glutathione → L-cysteinylglycine + 5-oxo-L-proline | cytoplasm | 4.3.2.- | RHTO_01306 | -
5-oxo-L-proline amidohydrolase (ATP-hydrolysing) | ATP + 2 H2O + 5-oxo-L-proline → ADP + H+ + L-glutamate + phosphate | cytoplasm | 3.5.2.9 | RHTO_02952 or RHTO_04009 or RHTO_04010 or RHTO_05313 | -
Glutathione S-transferase 1 (EC 2.5.1.18) (GST-I) | glutathione + RX ⇌ HX + R-S-glutathione | cytoplasm | 2.5.1.18 | RHTO_00710 | -
glutathione:dehydroascorbate oxidoreductase | 2 glutathione + dehydroascorbate ⇌ glutathione disulfide + ascorbate | cytoplasm | 1.8.5.1, 2.5.1.18 | RHTO_00710 | -
glycero-3-phospho-1-inositol transport | 1-(sn-glycero-3-phospho)-1D-myo-inositol [extracellular] ⇌ 1-(sn-glycero-3-phospho)-1D-myo-inositol [cytoplasm] | several | - | RHTO_03814 | -
1-(sn-glycero-3-phospho)-1D-myo-inositol transport, cell envelope-cytoplasm | 1-(sn-glycero-3-phospho)-1D-myo-inositol [cell envelope] ⇌ 1-(sn-glycero-3-phospho)-1D-myo-inositol [cytoplasm] | several | - | - | -
glycero-3-phosphocholine transport | sn-glycero-3-phosphocholine [extracellular] ⇌ sn-glycero-3-phosphocholine [cytoplasm] | several | - | RHTO_03814 | -
sn-glycero-3-phosphocholine transport, ER membrane-cytoplasm | sn-glycero-3-phosphocholine [endoplasmic reticulum membrane] ⇌ sn-glycero-3-phosphocholine [cytoplasm] | several | - | - | -
sn-glycero-3-phosphocholine transport, cell envelope-cytoplasm | sn-glycero-3-phosphocholine [cell envelope] ⇌ sn-glycero-3-phosphocholine [cytoplasm] | several | - | - | -
glycogen vacuolar 'transport' via autophagy | glycogen [cytoplasm] → glycogen [vacuole] | several | - | - | -
GTP/GDP translocase | GDP [mitochondrion] + GTP [cytoplasm] + H+ [cytoplasm] → GDP [cytoplasm] + GTP [mitochondrion] + H+ [mitochondrion] | several | - | RHTO_06703 | -
guanine transport | guanine [extracellular] + H+ [extracellular] ⇌ guanine [cytoplasm] + H+ [cytoplasm] | several | - | RHTO_07997 | -
guanine transport | guanine [cytoplasm] ⇌ guanine [mitochondrion] | several | - | - | -
inositol transport | H+ [extracellular] + myo-inositol [extracellular] → H+ [cytoplasm] + myo-inositol [cytoplasm] | several | - | RHTO_00262 or RHTO_00839 | -
myo-inositol transport, cytoplasm-ER membrane | myo-inositol [cytoplasm] ⇌ myo-inositol [endoplasmic reticulum membrane] | several | - | - | -
PI synthase (1-18:2, 2-18:1), ER membrane | CDP-diacylglycerol (1-18:2, 2-18:1) + myo-inositol → 1-phosphatidyl-1D-myo-inositol(1-18:2, 2-18:1) + H+ + CMP | endoplasmic reticulum membrane | - | RHTO_02741 | -
PI synthase (1-18:3, 2-18:1), ER membrane | CDP-diacylglycerol (1-18:3, 2-18:1) + myo-inositol → 1-phosphatidyl-1D-myo-inositol(1-18:3, 2-18:1) + H+ + CMP | endoplasmic reticulum membrane | - | RHTO_02741 | -
PI synthase (1-16:0, 2-18:2), ER membrane | CDP-diacylglycerol (1-16:0, 2-18:2) + myo-inositol → 1-phosphatidyl-1D-myo-inositol(1-16:0, 2-18:2) + H+ + CMP | endoplasmic reticulum membrane | - | RHTO_02741 | -
PI synthase (1-18:0, 2-18:2), ER membrane | CDP-diacylglycerol (1-18:0, 2-18:2) + myo-inositol → 1-phosphatidyl-1D-myo-inositol(1-18:0, 2-18:2) + H+ + CMP | endoplasmic reticulum membrane | - | RHTO_02741 | -
PI synthase (1-18:2, 2-18:2), ER membrane | CDP-diacylglycerol (1-18:2, 2-18:2) + myo-inositol → 1-phosphatidyl-1D-myo-inositol(1-18:2, 2-18:2) + H+ + CMP | endoplasmic reticulum membrane | - | RHTO_02741 | -
PI synthase (1-18:3, 2-18:2), ER membrane | CDP-diacylglycerol (1-18:3, 2-18:2) + myo-inositol → 1-phosphatidyl-1D-myo-inositol(1-18:3, 2-18:2) + H+ + CMP | endoplasmic reticulum membrane | - | RHTO_02741 | -
PI synthase (1-16:0, 2-18:3), ER membrane | CDP-diacylglycerol (1-16:0, 2-18:3) + myo-inositol → 1-phosphatidyl-1D-myo-inositol(1-16:0, 2-18:3) + H+ + CMP | endoplasmic reticulum membrane | - | RHTO_02741 | -
PI synthase (1-18:0, 2-18:3), ER membrane | CDP-diacylglycerol (1-18:0, 2-18:3) + myo-inositol → 1-phosphatidyl-1D-myo-inositol(1-18:0, 2-18:3) + H+ + CMP | endoplasmic reticulum membrane | - | RHTO_02741 | -
PI synthase (1-18:3, 2-18:3), ER membrane | CDP-diacylglycerol (1-18:3, 2-18:3) + myo-inositol → 1-phosphatidyl-1D-myo-inositol(1-18:3, 2-18:3) + H+ + CMP | endoplasmic reticulum membrane | - | RHTO_02741 | -